RNA biosynthesis > RNA polymerase II-dependent transcription > transcription co-activation > TFIId complex > component TAF15
Zea mays, MapMan bin assignment (MapMan store resource 537)

Identifier: 15.3.4.2.10
Parent bin: RNA biosynthesis > RNA polymerase II-dependent transcription > transcription co-activation > TFIId complex

Genes assigned to this bin (2):
- LOC103633132 (transcription initiation factor TFIID subunit 15)
- LOC103647642 (transcription initiation factor TFIID subunit 15)
